4-aminobutanoate degradation in Nematostella vectensis

Class: Amino-acid degradation. Proteins placed by automatic annotation (unreviewed entries).

Member: succinate-semialdehyde dehydrogenase (NAD(+)) (EC 1.2.1.24); succinate-semialdehyde dehydrogenase [NAD(P)(+)] (EC 1.2.1.16). Genes: NEMVEDRAFT_v1g162370 (A7RT61)
  succinate semialdehyde + NAD(+) + H2O = succinate + NADH + 2 H(+) [RHEA:13217]
